Organism: Microvirga aerophila. Proteins placed by automatic annotation (unreviewed entries).

Member: molybdopterin synthase (EC 2.8.1.12). Genes: MAE02_58570 (A0A512C1S2)
  2 [molybdopterin-synthase sulfur-carrier protein]-C-terminal-Gly-aminoethanethioate + cyclic pyranopterin phosphate + H2O = molybdopterin + 2 [molybdopterin-synthase sulfur-carrier protein]-C-terminal Gly-Gly + 2 H(+) [RHEA:26333]
Member: molybdopterin molybdotransferase (EC 2.10.1.1). Genes: moeA (MAE02_12520, A0A512BNM1)
  adenylyl-molybdopterin + molybdate = Mo-molybdopterin + AMP + H(+) [RHEA:35047]
Member: GTP 3',8-cyclase (EC 4.1.99.22). Genes: moaA (MAE02_11800, A0A512BNF0)
  GTP + AH2 + S-adenosyl-L-methionine = (8S)-3',8-cyclo-7,8-dihydroguanosine 5'-triphosphate + 5'-deoxyadenosine + L-methionine + A + H(+) [RHEA:49576]
Member: cyclic pyranopterin monophosphate synthase (EC 4.6.1.17). Genes: moaC (MAE02_12510, A0A512BNQ8)
  (8S)-3',8-cyclo-7,8-dihydroguanosine 5'-triphosphate = cyclic pyranopterin phosphate + diphosphate [RHEA:49580]
Other members. Genes: MAE02_07920 (A0A512BMB5), MAE02_25640 (A0A512BS95)

Pathway: molybdopterin biosynthesis (cofactor biosynthesis) in Microvirga aerophila.
